Glycerophospholipid metabolism in Spirilliplanes yamanashiensis

Class: Membrane lipid metabolism. Proteins placed by automatic annotation (unreviewed entries).

Member: glycerol-3-phosphate dehydrogenase [NAD(P)(+)] (EC 1.1.1.94); glycerol-3-phosphate dehydrogenase (NAD(+)) (EC 1.1.1.8). Genes: gpsA (Sya03_07690, A0A8J3Y4N3)
  sn-glycerol 3-phosphate + NAD(+) = dihydroxyacetone phosphate + NADH + H(+) [RHEA:11092]
  sn-glycerol 3-phosphate + NADP(+) = dihydroxyacetone phosphate + NADPH + H(+) [RHEA:11096]
